# Protein modification > phosphorylation > TKL protein kinase superfamily > receptor-like protein kinase (RLCK-XV)

Organism: Cardamine hirsuta
Source: MapMan bin assignment (PLAZA 5.0)

Genes assigned to this bin (2):
- CARHR091000
- CARHR042640

Identifier: 18.4.1.44
Parent bin: Protein modification > phosphorylation > TKL protein kinase superfamily
